Gut microbiome atlas model msp_0533: Reactions with no subsystem (part 2 of 3)
Organism: unclassified Roseburia (metagenomic species pangenome msp_0533)
501 reactions.

reaction | equation | compartment | EC | gene rule | PMID
rxn08089: 1-octadec-7-enoyl-sn-glycerol 3-phosphate O-acyltransferase (n-C18:1) | Octadecenoyl-ACP + 1-octadec-11-enoyl-sn-glycerol 3-phosphate <-> ACP + 1,2-dioctadec-11-enoyl-sn-glycerol 3-phosphate | cytosol | 2.3.1.51 | - | -
rxn08548: glycerol-3-phosphate acyltransferase (C14:1) | Glycerol-3-phosphate + Tetradecenoyl-ACP <-> ACP + 1-tetradec-7-enoyl-sn-glycerol 3-phosphate | cytosol | 2.3.1.15 | - | -
rxn08552: glycerol-3-phosphate acyltransferase (C18:1) | Glycerol-3-phosphate + Octadecenoyl-ACP <-> ACP + 1-octadec-11-enoyl-sn-glycerol 3-phosphate | cytosol | 2.3.1.15 | - | -
rxn08802: Lysophospholipase L1 (2-acylglycerophosphotidate, n-C18:1) (periplasm) | H2O + 1-octadec-11-enoyl-sn-glycerol 3-phosphate -> H+ + Glycerol-3-phosphate + octadecenoate | cytosol | 3.1.1.5 | - | -
rxn08547: glycerol-3-phosphate acyltransferase (C14:0) | Glycerol-3-phosphate + Myristoyl-ACP -> ACP + 1-tetradecanoyl-sn-glycerol 3-phosphate | cytosol | 2.3.1.15 | - | -
rxn08797: Lysophospholipase L1 (2-acylglycerophosphotidate, n-C14:0) (periplasm) | H2O + 1-tetradecanoyl-sn-glycerol 3-phosphate -> H+ + Glycerol-3-phosphate + Myristic acid | cytosol | 3.1.1.5 | - | -
rxn08549: glycerol-3-phosphate acyltransferase (C16:0) | Glycerol-3-phosphate + Palmitoyl-ACP -> ACP + 1-hexadecanoyl-sn-glycerol 3-phosphate | cytosol | 2.3.1.15 | - | -
rxn08086: 1-hexadecanoyl-sn-glycerol 3-phosphate O-acyltransferase (n-C16:0) | Palmitoyl-ACP + 1-hexadecanoyl-sn-glycerol 3-phosphate -> ACP + 1,2-dihexadecanoyl-sn-glycerol 3-phosphate | cytosol | 2.3.1.51 | - | -
rxn09065: Phosphatidate phosphatase (n-C16:0) | H2O + 1,2-dihexadecanoyl-sn-glycerol 3-phosphate -> Phosphate + H+ + 1,2-Diacyl-sn-glycerol dihexadecanoyl | cytosol | 3.1.3.4 | - | -
rxn08297: diacylglycerol kinase (n-C16:0) | ATP + 1,2-Diacyl-sn-glycerol dihexadecanoyl -> ADP + 1,2-dihexadecanoyl-sn-glycerol 3-phosphate | cytosol | 2.7.1.107 | - | -
rxn08799: Lysophospholipase L1 (2-acylglycerophosphotidate, n-C16:0) (periplasm) | H2O + 1-hexadecanoyl-sn-glycerol 3-phosphate -> H+ + Glycerol-3-phosphate + Palmitate | cytosol | 3.1.1.5 | - | -
rxn08550: glycerol-3-phosphate acyltransferase (C16:1) | Glycerol-3-phosphate + Hexadecenoyl-ACP -> ACP + 1-hexadec-9-enoyl-sn-glycerol 3-phosphate | cytosol | 2.3.1.15 | - | -
rxn08087: 1-hexadec-7-enoyl-sn-glycerol 3-phosphate O-acyltransferase (n-C16:1) | Hexadecenoyl-ACP + 1-hexadec-9-enoyl-sn-glycerol 3-phosphate -> ACP + 1,2-dihexadec-9-enoyl-sn-glycerol 3-phosphate | cytosol | 2.3.1.51 | - | -
rxn09066: Phosphatidate phosphatase (n-C16:1) | H2O + 1,2-dihexadec-9-enoyl-sn-glycerol 3-phosphate -> Phosphate + H+ + 1,2-Diacyl-sn-glycerol dihexadec-9-enoyl | cytosol | 3.1.3.4 | - | -
rxn08298: diacylglycerol kinase (n-C16:1) | ATP + 1,2-Diacyl-sn-glycerol dihexadec-9-enoyl -> ADP + 1,2-dihexadec-9-enoyl-sn-glycerol 3-phosphate | cytosol | 2.7.1.107 | - | -
rxn08800: Lysophospholipase L1 (2-acylglycerophosphotidate, n-C16:1) (periplasm) | H2O + 1-hexadec-9-enoyl-sn-glycerol 3-phosphate -> H+ + Glycerol-3-phosphate + hexadecenoate | cytosol | 3.1.1.5 | - | -
rxn08551: glycerol-3-phosphate acyltransferase (C18:0) | Glycerol-3-phosphate + Octadecanoyl-ACP -> ACP + 1-octadecanoyl-sn-glycerol 3-phosphate | cytosol | 2.3.1.15 | - | -
rxn08088: 1-octadecanoyl-sn-glycerol 3-phosphate O-acyltransferase (n-C18:0) | Octadecanoyl-ACP + 1-octadecanoyl-sn-glycerol 3-phosphate -> ACP + 1,2-dioctadecanoyl-sn-glycerol 3-phosphate | cytosol | 2.3.1.51 | - | -
rxn09067: Phosphatidate phosphatase (n-C18:0) | H2O + 1,2-dioctadecanoyl-sn-glycerol 3-phosphate -> Phosphate + H+ + 1,2-Diacyl-sn-glycerol dioctadecanoyl | cytosol | 3.1.3.4 | - | -
rxn08299: diacylglycerol kinase (n-C18:0) | ATP + 1,2-Diacyl-sn-glycerol dioctadecanoyl -> ADP + 1,2-dioctadecanoyl-sn-glycerol 3-phosphate | cytosol | 2.7.1.107 | - | -
rxn08801: Lysophospholipase L1 (2-acylglycerophosphotidate, n-C18:0) (periplasm) | H2O + 1-octadecanoyl-sn-glycerol 3-phosphate -> H+ + Glycerol-3-phosphate + ocdca | cytosol | 3.1.1.5 | - | -
rxn10202: palmitoyl-glycerol-3-phosphate O-acyltransferase | Glycerol-3-phosphate + Palmitoyl-CoA -> CoA + 1-hexadecanoyl-sn-glycerol 3-phosphate | cytosol | 2.3.1.15 | - | -
rxn10211: palmitoyl-1-acylglycerol-3-phosphate O-acyltransferase | Palmitoyl-CoA + 1-hexadecanoyl-sn-glycerol 3-phosphate -> CoA + 1,2-dihexadecanoyl-sn-glycerol 3-phosphate | cytosol | 2.3.1.51 | - | -
rxn10205: isoheptadecanoyl-glycerol-3-phosphate O-acyltransferase | Glycerol-3-phosphate + fa11coa -> CoA + 1-isoheptadecanoyl-sn-glycerol 3-phosphate | cytosol | 2.3.1.15 | - | -
rxn10214: isoheptadecanoyl-1-acylglycerol-3-phosphate O-acyltransferase | fa11coa + 1-isoheptadecanoyl-sn-glycerol 3-phosphate -> CoA + 1,2-diisoheptadecanoyl-sn-glycerol 3-phosphate | cytosol | 2.3.1.51 | - | -
rxn10238: isoheptadecanoyl-phosphatidic acid phosphatase | H2O + 1,2-diisoheptadecanoyl-sn-glycerol 3-phosphate -> Phosphate + H+ + 1,2-Diisoheptadecanoyl-sn-glycerol | cytosol | 3.1.3.4 | - | -
rxn10253: isoheptadecanoyl-Diacylglycerol kinase | ATP + 1,2-Diisoheptadecanoyl-sn-glycerol -> ADP + 1,2-diisoheptadecanoyl-sn-glycerol 3-phosphate | cytosol | 2.7.1.107 | - | -
rxn10206: anteisoheptadecanoyl-glycerol-3-phosphate O-acyltransferase | Glycerol-3-phosphate + fa12coa -> CoA + 1-anteisoheptadecanoyl-sn-glycerol 3-phosphate | cytosol | 2.3.1.15 | - | -
rxn10215: anteisoheptadecanoyl-1-acylglycerol-3-phosphate O-acyltransferase | fa12coa + 1-anteisoheptadecanoyl-sn-glycerol 3-phosphate -> CoA + 1,2-dianteisoheptadecanoyl-sn-glycerol 3-phosphate | cytosol | 2.3.1.51 | - | -
rxn10239: anteisoheptadecanoyl-phosphatidic acid phosphatase | H2O + 1,2-dianteisoheptadecanoyl-sn-glycerol 3-phosphate -> Phosphate + H+ + 1,2-Dianteisoheptadecanoyl-sn-glycerol | cytosol | 3.1.3.4 | - | -
rxn10254: anteisoheptadecanoyl-Diacylglycerol kinase | ATP + 1,2-Dianteisoheptadecanoyl-sn-glycerol -> ADP + 1,2-dianteisoheptadecanoyl-sn-glycerol 3-phosphate | cytosol | 2.7.1.107 | - | -
rxn10207: isotetradecanoyl-glycerol-3-phosphate O-acyltransferase | Glycerol-3-phosphate + fa1coa -> CoA + 1-isotetradecanoyl-sn-glycerol 3-phosphate | cytosol | 2.3.1.15 | - | -
rxn10216: isotetradecanoyl-1-acylglycerol-3-phosphate O-acyltransferase | fa1coa + 1-isotetradecanoyl-sn-glycerol 3-phosphate -> CoA + 1,2-diisotetradecanoyl-sn-glycerol 3-phosphate | cytosol | 2.3.1.51 | - | -
rxn10240: isotetradecanoyl-phosphatidic acid phosphatase | H2O + 1,2-diisotetradecanoyl-sn-glycerol 3-phosphate -> Phosphate + H+ + 1,2-Diisotetradecanoyl-sn-glycerol | cytosol | 3.1.3.4 | - | -
rxn10255: isotetradecanoyl-Diacylglycerol kinase | ATP + 1,2-Diisotetradecanoyl-sn-glycerol -> ADP + 1,2-diisotetradecanoyl-sn-glycerol 3-phosphate | cytosol | 2.7.1.107 | - | -
rxn10208: isopentadecanoyl-glycerol-3-phosphate O-acyltransferase | Glycerol-3-phosphate + fa3coa -> CoA + 1-isopentadecanoyl-sn-glycerol 3-phosphate | cytosol | 2.3.1.15 | - | -
rxn10217: isopentadecanoyl-1-acylglycerol-3-phosphate O-acyltransferase | fa3coa + 1-isopentadecanoyl-sn-glycerol 3-phosphate -> CoA + 1,2-diisopentadecanoyl-sn-glycerol 3-phosphate | cytosol | 2.3.1.51 | - | -
rxn10241: isopentadecanoyl-phosphatidic acid phosphatase | H2O + 1,2-diisopentadecanoyl-sn-glycerol 3-phosphate -> Phosphate + H+ + 1,2-Diisopentadecanoyl-sn-glycerol | cytosol | 3.1.3.4 | - | -
rxn10256: isopentadecanoyl-Diacylglycerol kinase | ATP + 1,2-Diisopentadecanoyl-sn-glycerol -> ADP + 1,2-diisopentadecanoyl-sn-glycerol 3-phosphate | cytosol | 2.7.1.107 | - | -
rxn10209: anteisopentadecanoyl-glycerol-3-phosphate O-acyltransferase | Glycerol-3-phosphate + fa4coa -> CoA + 1-anteisopentadecanoyl-sn-glycerol 3-phosphate | cytosol | 2.3.1.15 | - | -
rxn10218: anteisopentadecanoyl-1-acylglycerol-3-phosphate O-acyltransferase | fa4coa + 1-anteisopentadecanoyl-sn-glycerol 3-phosphate -> CoA + 1,2-dianteisopentadecanoyl-sn-glycerol 3-phosphate | cytosol | 2.3.1.51 | - | -
rxn10242: anteisopentadecanoyl-phosphatidic acid phosphatase | H2O + 1,2-dianteisopentadecanoyl-sn-glycerol 3-phosphate -> Phosphate + H+ + 1,2-Dianteisopentadecanoyl-sn-glycerol | cytosol | 3.1.3.4 | - | -
rxn10257: anteisopentadecanoyl-Diacylglycerol kinase | ATP + 1,2-Dianteisopentadecanoyl-sn-glycerol -> ADP + 1,2-dianteisopentadecanoyl-sn-glycerol 3-phosphate | cytosol | 2.7.1.107 | - | -
rxn10210: isohexadecanoyl-glycerol-3-phosphate O-acyltransferase | Glycerol-3-phosphate + fa6coa -> CoA + 1-isohexadecanoyl-sn-glycerol 3-phosphate | cytosol | 2.3.1.15 | - | -
rxn10219: isohexadecanoyl-1-acylglycerol-3-phosphate O-acyltransferase | fa6coa + 1-isohexadecanoyl-sn-glycerol 3-phosphate -> CoA + 1,2-diisohexadecanoyl-sn-glycerol 3-phosphate | cytosol | 2.3.1.51 | - | -
rxn10243: isohexadecanoyl-phosphatidic acid phosphatase | H2O + 1,2-diisohexadecanoyl-sn-glycerol 3-phosphate -> Phosphate + H+ + 1,2-Diisohexadecanoyl-sn-glycerol | cytosol | 3.1.3.4 | - | -
rxn10258: isohexadecanoyl-Diacylglycerol kinase | ATP + 1,2-Diisohexadecanoyl-sn-glycerol -> ADP + 1,2-diisohexadecanoyl-sn-glycerol 3-phosphate | cytosol | 2.7.1.107 | - | -
rxn08454: fatty-acid-CoA ligase (octadecanoate transport via vectoral Co-A coupling) | ATP + CoA + H+ + ocdca -> PPi + AMP + strcoa | cytosol | 6.2.1.3 | - | -
rxn10213: stearoyl-1-acylglycerol-3-phosphate O-acyltransferase | strcoa + 1-octadecanoyl-sn-glycerol 3-phosphate -> CoA + 1,2-dioctadecanoyl-sn-glycerol 3-phosphate | cytosol | 2.3.1.51 | - | -
rxn08453: fatty-acid-CoA ligase (hexadecenoate transport via vectoral Co-A coupling) | ATP + CoA + H+ + hexadecenoate -> PPi + AMP + Hexadecenoyl-CoA | cytosol | 6.2.1.3 | - | -
rxn10212: myristoyl-1-acylglycerol-3-phosphate O-acyltransferase | Myristoyl-CoA + 1-tetradecanoyl-sn-glycerol 3-phosphate -> CoA + 1,2-ditetradecanoyl-sn-glycerol 3-phosphate | cytosol | 2.3.1.51 | - | -
rxn09063: Phosphatidate phosphatase (n-C14:0) | H2O + 1,2-ditetradecanoyl-sn-glycerol 3-phosphate -> Phosphate + H+ + 1,2-Diacyl-sn-glycerol ditetradecanoyl | cytosol | 3.1.3.4 | - | -
rxn08295: diacylglycerol kinase (n-C14:0) | ATP + 1,2-Diacyl-sn-glycerol ditetradecanoyl -> ADP + 1,2-ditetradecanoyl-sn-glycerol 3-phosphate | cytosol | 2.7.1.107 | - | -
rxn08455: fatty-acid-CoA ligase (octadecenoate transport via vectoral Co-A coupling) | ATP + CoA + H+ + octadecenoate -> PPi + AMP + Octadecenoyl-CoA | cytosol | 6.2.1.3 | - | -
rxn08798: Lysophospholipase L1 (2-acylglycerophosphotidate, n-C14:1) (periplasm) | H2O + 1-tetradec-7-enoyl-sn-glycerol 3-phosphate -> H+ + Glycerol-3-phosphate + tetradecenoate | cytosol | 3.1.1.5 | - | -
rxn08451: fatty-acid-CoA ligase (tetradecenoate transport via vectoral Co-A coupling) | ATP + CoA + H+ + tetradecenoate -> PPi + AMP + Tetradecenoyl-CoA | cytosol | 6.2.1.3 | - | -
rxn09068: Phosphatidate phosphatase (n-C18:1) | H2O + 1,2-dioctadec-11-enoyl-sn-glycerol 3-phosphate -> Phosphate + H+ + 1,2-Diacyl-sn-glycerol dioctadec-11-enoyl | cytosol | 3.1.3.4 | - | -
rxn08300: diacylglycerol kinase (n-C18:1) | ATP + 1,2-Diacyl-sn-glycerol dioctadec-11-enoyl -> ADP + 1,2-dioctadec-11-enoyl-sn-glycerol 3-phosphate | cytosol | 2.7.1.107 | - | -
rxn09064: Phosphatidate phosphatase (n-C14:1) | H2O + 1,2-ditetradec-7-enoyl-sn-glycerol 3-phosphate -> Phosphate + H+ + 1,2-Diacyl-sn-glycerol ditetradec-7-enoyl | cytosol | 3.1.3.4 | - | -
rxn08296: diacylglycerol kinase (n-C14:1) | ATP + 1,2-Diacyl-sn-glycerol ditetradec-7-enoyl -> ADP + 1,2-ditetradec-7-enoyl-sn-glycerol 3-phosphate | cytosol | 2.7.1.107 | - | -
rxn08083: 1-tetradecanoyl-sn-glycerol 3-phosphate O-acyltransferase (n-C12:0) | Dodecanoyl-ACP + 1-dodecanoyl-sn-glycerol 3-phosphate -> ACP + 1,2-didodecanoyl-sn-glycerol 3-phosphate | cytosol | 2.3.1.51 | - | -
rxn09062: Phosphatidate phosphatase (n-C12:0) | H2O + 1,2-didodecanoyl-sn-glycerol 3-phosphate -> Phosphate + H+ + 1,2-Diacyl-sn-glycerol didodecanoyl | cytosol | 3.1.3.4 | - | -
rxn08294: diacylglycerol kinase (n-C12:0) | ATP + 1,2-Diacyl-sn-glycerol didodecanoyl -> ADP + 1,2-didodecanoyl-sn-glycerol 3-phosphate | cytosol | 2.7.1.107 | - | -
rxn08796: Lysophospholipase L1 (2-acylglycerophosphotidate, n-C12:0) (periplasm) | H2O + 1-dodecanoyl-sn-glycerol 3-phosphate -> H+ + Glycerol-3-phosphate + ddca | cytosol | 3.1.1.5 | - | -
rxn08449: fatty-acid-CoA ligase (dodecanoate transport via vectoral Co-A coupling) | ATP + CoA + H+ + ddca -> PPi + AMP + Lauroyl-CoA | cytosol | 6.2.1.3 | - | -
rxn00743: Glycerone phosphate phosphohydrolase (alkaline optimum) | H2O + Glycerone-phosphate -> Phosphate + H+ + Glycerone | cytosol | 3.1.3.1 | - | -
rxn00796: Dethiobiotin:sulfur sulfurtransferase | 2 S + Dethiobiotin -> BIOT + H2S | cytosol | 2.8.1.6 | - | -
rxn06726: Biotin:apo-[acetyl-CoA:carbondioxide ligase (ADP-forming)] ligase | ATP + H+ + BIOT + Apo-[acetyl-CoA carboxylase] -> PPi + AMP + Holo-[acetyl-CoA carboxylase] | cytosol | 6.3.4.15 | - | -
rxn00889: sn-Glycero-3-phospho-1-inositol glycerophosphohydrolase | H2O + sn-glycero-3-Phospho-1-inositol -> Glycerol-3-phosphate + L-Inositol | cytosol | 3.1.4.44, 3.1.4.46 | - | -
rxn00955: S-(5-deoxy-D-ribos-5-yl)-L-homocysteine homocysteine-lyase | H2O + S-Ribosylhomocysteine -> D-Ribose + Homocysteine | cytosol | 4.4.1.21 | - | -
rxn00973: citrate hydro-lyase | Citrate <-> Isocitrate | cytosol | 4.2.1.3 | - | -
rxn01228: Lactose 6-phosphate galactohydrolase | H2O + Lactose-6-phosphate -> Phosphate + H+ + LACT | cytosol | 3.2.1.23 | - | -
rxn00816: Lactose galactohydrolase | H2O + LACT -> D-Glucose + Galactose | cytosol | 3.2.1.108, 3.2.1.23 | - | -
rxn08582: aldose-1-epimerase | beta D-Galactose <-> Galactose | cytosol | 5.1.3.3 | - | -
rxn01237: butanoate:NAD+ delta2-oxidoreductase | NADH + H+ + 2-Butenoate -> NAD + Butyrate | cytosol | 1.3.1.31 | - | -
rxn01259: Isomaltose 6-alpha-D-glucanohydrolase | H2O + Brachiose -> 2 D-Glucose | cytosol | 3.2.1.10 | - | -
rxn01562: Pyrimidine-5'-nucleotide phosphoribo(deoxyribo)hydrolase | H2O + Pyrimidine 5'-nucleotide -> 3 H+ + ribose-5-phosphate + Pyrimidine | cytosol | 3.2.2.10 | - | -
rxn01684: Purine nucleoside:orthophosphate ribosyltransferase | Phosphate + H+ + Nebularine <-> Purine + Ribose 1-phosphate | cytosol | 2.4.2.1 | - | -
rxn01741: Shikimate:NADP+ 5-oxidoreductase | NADPH + H+ + 5-Dehydroshikimate -> NADP + Shikimate | cytosol | 1.1.1.25 | - | -
rxn01816: O-Succinyl-L-homoserine succinate-lyase (adding cysteine) | Succinate + Cystathionine <-> L-Cysteine + O-Succinyl-L-homoserine | cytosol | 2.5.1.48, 4.2.99.9 | - | -
rxn09631: thiazole phosphate synthesis (xylulose 5-phosphate), yeast-specific | Glycine + H+ + L-Cysteine + D-Xylulose5-phosphate + O-Acetyl-L-homoserine -> 3 H2O + CO2 + NH3 + Pyruvate + Acetate + GABA + 4-Methyl-5--2-phosphoethyl-thiazole | cytosol | - | - | -
rxn03382: O-Acetylhomoserine succinate-lyase (adding cysteine) | Selenocysteine + O-Acetylhomoserine <-> Acetate + H+ + Selenocystathionine | cytosol | 2.5.1.48 | - | -
rxn06694: Acetate:citrate-(pro-3S)-lyase(thiol-form) ligase (AMP-forming) | ATP + Acetate + H+ + Citrate (pro-3S)-lyase (thiol form) <-> PPi + AMP + Citrate (pro-3S)-lyase (acetyl form) | cytosol | 6.2.1.22 | - | -
rxn03374: Selenocystathionine Lysteine-lyase (deaminating) | H2O + Selenocystathionine <-> NH3 + 2-Oxobutyrate + Selenocysteine | cytosol | 4.4.1.1 | - | -
rxn01819: NG,NG-Dimethyl-L-arginine dimethylamidohydrolase | H2O + NG,NG-Dimethyl-L-arginine -> Citrulline + (CH3)2NH | cytosol | 3.5.3.18 | - | -
rxn01982: 2-Acyl-sn-glycero-3-phosphocholine acylhydrolase | H2O + 3-Lysolecithin -> Carboxylic acid + H+ + Glycerophosphocholine | cytosol | 3.1.1.5 | - | -
rxn02046: D-O-Phosphoserine phosphohydrolase | H2O + D-O-Phosphoserine -> Phosphate + H+ + D-Serine | cytosol | 3.1.3.3 | - | -
rxn02138: dTDPglucose 4-epimerase | dTDPglucose <-> dTDP-galactose | cytosol | 5.1.3.2 | - | -
rxn02187: 2-Acetolactate methylmutase | 2-Oxo-3-hydroxyisovalerate -> ALCTT | cytosol | 5.4.99.3, 1.1.1.86 | - | -
rxn02195: 3'-Ribonucleotide phosphohydrolase | H2O + 3'-Ribonucleotide -> Phosphate + H+ + Ribonucleoside | cytosol | 3.1.3.6 | - | -
rxn02203: (2R,3S)-2,3-dimethylmalate hydro-lyase (dimethylmaleate-forming) | (2R,3S)-2,3-Dimethylmalate <-> H2O + Dimethylmaleic acid | cytosol | 4.2.1.85 | - | -
rxn02334: 3',5'-Cyclic-nucleotide 5'-nucleotidohydrolase | H2O + 3',5'-Cyclic nucleotide -> Nucleoside 5'-phosphate | cytosol | 3.1.4.17 | - | -
rxn02454: Nucleoside-2',3'-cyclic-phosphate 3'-nucleotidohydrolase | H2O + 2',3'-Cyclic nucleotide -> Nucleoside 3'-phosphate | cytosol | 3.1.4.16 | - | -
rxn02581: Galactosylglycerol galactohydrolase | H2O + Galactosylglycerol -> Glycerol + Galactose | cytosol | 3.2.1.23 | - | -
rxn02632: (S,S)-Butane-2,3-diol:NAD+ oxidoreductase | NAD + (S,S)-2,3-Butanediol <-> NADH + H+ + (S)-Acetoin | cytosol | 1.1.1.76 | - | -
rxn02822: Digalactosylceramide galactohydrolase | H2O + Digalactosylceramide -> Galactose + Cerebroside | cytosol | 3.2.1.22 | - | -
rxn02875: N-Acetylmuramoyl-Ala amidohydrolase | H2O + N-Acetylmuramoyl-Ala <-> L-Alanine + N-Acetyl-D-muramoate | cytosol | 3.5.1.28 | - | -
rxn14346: N-Acetylmuramoyl-Ala amidohydrolase | H2O + N-Acetylmuramoyl-Ala <-> L-Alanine + N-Acetylmuramate | cytosol | 3.5.1.28 | - | -
rxn02922: Trihexosylceramide N-acetylhexosaminohydrolase | H2O + Globoside -> N-Acetyl-D-chondrosamine + Trihexosylceramide | cytosol | 3.2.1.52 | - | -
rxn02936: 3-Phospho-D-erythronate hydro-lyase | 3-Phospho-D-erythronate <-> H2O + Phosphoenol-4-deoxy-3-tetrulosonate | cytosol | 4.2.1.11 | - | -
rxn02990: (S)-4-Amino-5-oxopentanoate:NADP+ 5-oxidoreductase | NADP + Phosphate + L-Glutamate1-semialdehyde <-> NADPH + L-Glutamyl 1-phosphate | cytosol | 1.2.1.41 | - | -
rxn03094: Glycodeoxycholate amidohydrolase | H2O + Glycodeoxycholate <-> Glycine + Deoxycholate | cytosol | 3.5.1.24 | - | -
rxn03298: Chenodeoxyglycocholoyl-CoA:glycine N-choloyltransferase | Glycine + Chenodeoxyglycocholoyl-CoA -> CoA + H+ + Chenodeoxyglycocholate | cytosol | 2.3.1.65 | - | -
rxn03095: Taurodeoxycholate amidohydrolase | H2O + Taurodeoxycholate <-> Taurine + Deoxycholate | cytosol | 3.5.1.24 | - | -
rxn03102: 1-(1-Alkenyl)-sn-glycero-3-phosphocholine acylhydrolase | H2O + 1-Alkenylglycerophosphocholine -> H+ + Glycerophosphocholine + Alkenate | cytosol | 3.1.1.5 | - | -
rxn03264: ATP:L-methione S-adenosyltransferase | H2O + ATP + Selenomethionine <-> Phosphate + PPi + Se-Adenosylselenomethionine | cytosol | 2.5.1.6 | - | -
rxn03269: dTDP-6-deoxy-L-mannose:NADP+ 4-oxidoreductase | NADPH + H+ + GDP-4-oxo-L-rhamnose -> NADP + GDP-L-rhamnose | cytosol | 1.1.1.133 | - | -
rxn03282 | NAD + 5beta-Cholestane-3alpha,7alpha,26-triol <-> NADH + H+ + 3alpha,7alpha-Dihydroxy-5beta-cholestan-26-al | cytosol | 1.1.1.1 | - | -
rxn03387: Bilirubin beta-diglucuronide glucuronosohydrolase | 2 H2O + 4 H+ + Bilirubin-bisglucuronoside -> 2 Glucuronate + D-Urobilinogen | cytosol | 3.2.1.31 | - | -
rxn11641: Bilirubin beta-diglucuronide glucuronosohydrolase | 2 H2O + 6 H+ + Bilirubin-bisglucuronoside + Donor <-> 2 Glucuronate + D-Urobilinogen + Oxidized donor | cytosol | 1.-.-.-, 3.2.1.31 | - | -
rxn03409: Undecaprenyl-diphospho-N-acetylmuramoyl-(N-acetylglucosamine)- | ATP + NH3 + Undecaprenyl-diphospho-N-acetylmuramoyl--N-acetylglucosamine-L-ala-D-glu-meso-2-6-diaminopimeloyl-D-ala-D-ala -> ADP + Phosphate + H+ + Undecaprenyl-diphospho-N-acetylmuramoyl-(N-acetylglucosamine)-L-alanyl-D-glutaminyl-meso-2,6-diaminopimeloyl-D-alanyl-D-alanine | cytosol | 6.3.1.2 | - | -
rxn03462: Gal-beta1->3GalNAc-beta1->4Gal-beta1->4Glc-beta1->1'Cer | H2O + GA1 -> Galactose + GA2 | cytosol | 3.2.1.23 | - | -
rxn02495: beta-D-Galactosyl-1,4-beta-D-glucosylceramide | H2O + GA2 -> N-Acetyl-D-chondrosamine + LacCer | cytosol | 3.2.1.52 | - | -
rxn03465: Acylneuraminyl hydrolase | H2O + GQ1 -> Neu5Ac + GT1b | cytosol | 3.2.1.18 | - | -
rxn03467 | H2O + GT1b -> Neu5Ac + GD1b | cytosol | 3.2.1.18 | - | -
rxn03548 | trans-3-Chloro-2-propene-1-ol -> 2 H+ + 3-Chloroallyl aldehyde | cytosol | 1.1.1.1 | - | -
rxn03549 | cis-3-Chloro-2-propene-1-ol -> 2 H+ + 3-Chloroallyl aldehyde | cytosol | 1.1.1.1 | - | -
rxn03891: trans-hexaprenyltranstransferase | Isopentenyldiphosphate + all-trans-Hexaprenyl diphosphate -> PPi + all-trans-Heptaprenyl diphosphate | cytosol | 2.5.1.30 | - | -
rxn03990: nitric oxide, NAD(P)H2:oxygen oxidoreductase | NADH + 2 O2 + 2 NO -> NAD + H+ + 2 Nitrate | cytosol | 1.14.12.17 | - | -
rxn03991: nitric oxide, NADPH2:oxygen oxidoreductase | NADPH + 2 O2 + 2 NO -> NADP + H+ + 2 Nitrate | cytosol | 1.14.12.17 | - | -
rxn04016: S-adenosyl-L-methionine:(E)-prop-1-ene-1,2,3-tricarboxylate | S-Adenosyl-L-methionine + trans-Aconitate -> S-Adenosyl-homocysteine + (E)-3-(Methoxycarbonyl)pent-2-enedioate | cytosol | 2.1.1.144 | - | -
rxn04137: L-serine:NADP+ 3-oxidoreductase | NADPH + H+ + 2-Aminomalonate semialdehyde -> NADP + L-Serine | cytosol | 1.1.1.276 | - | -
rxn10111: Phosphatidylserine syntase (Ecoli) | L-Serine + CDP-diacylglycerol -> CMP + phosphatidylserine (Ecoli) | cytosol | 2.7.8.8 | - | -
rxn10110: Phosphatidylserine decarboxylase (Ecoli) | H+ + phosphatidylserine (Ecoli) -> CO2 + Phosphatidylethanolamine (Ecoli) | cytosol | 4.1.1.65 | - | -
rxn04943: L-iditol:NAD+ 2-oxidoreductase | NADH + H+ + L-Sorbose -> NAD + L-Iditol | cytosol | 1.1.1.14 | - | -
rxn05030: di-trans,poly-cis-decaprenyl-diphosphate:isopentenyl-diphosphate | Isopentenyldiphosphate + all trans Decaprenyl diphosphate -> PPi + Bactoprenyl diphosphate | cytosol | 2.5.1.31 | - | -
rxn08958: murein polymerizing transglycosylase 2 (three linked units) | Undecaprenyl-diphospho-N-acetylmuramoyl--N-acetylglucosamine-L-ala-D-glu-meso-2-6-diaminopimeloyl-D-ala-D-ala + two linked disacharide pentapeptide murein units (uncrosslinked, middle of chain) <-> Bactoprenyl diphosphate + three linked disacharide pentapeptide murein units (uncrosslinked, middle of chain) | cytosol | - | - | -
rxn08889: murein crosslinking transpeptidase 1A:(A2pm->D-ala) (periplasm) | three linked disacharide pentapeptide murein units (uncrosslinked, middle of chain) <-> 2 D-Alanine + three disacharide linked murein units (pentapeptide crosslinked tetrapeptide (A2pm->D-ala) tetrapeptide corsslinked tetrapeptide (A2pm->D-ala)) (middle of chain) | cytosol | - | - | -
rxn08890: murein D,D-carboxypeptidase (murein5px4p) (periplasm) | H2O + two disacharide linked murein units, pentapeptide crosslinked tetrapeptide (A2pm->D-ala) (middle of chain) <-> D-Alanine + two disacharide linked murein units, tetrapeptide corsslinked tetrapeptide (A2pm->D-ala) (middle of chain) | cytosol | 3.4.16.4 | - | -
rxn08891: murein D,D-carboxypeptidase (murein5px4px4p) (periplasm) | H2O + three disacharide linked murein units (pentapeptide crosslinked tetrapeptide (A2pm->D-ala) tetrapeptide corsslinked tetrapeptide (A2pm->D-ala)) (middle of chain) <-> D-Alanine + three disacharide linked murein units (tetrapeptide crosslinked tetrapeptide (A2pm->D-ala) & tetrapeptide corsslinked tetrapeptide (A2pm->D-ala)) (middle of chain) | cytosol | 3.4.16.4 | - | -
rxn08892: murein D,D-carboxypeptidase (murein5p5p) (periplasm) | H2O + two linked disacharide pentapeptide murein units (uncrosslinked, middle of chain) <-> D-Alanine + two linked disacharide pentapeptide and tetrapeptide murein units (uncrosslinked, middle of chain) | cytosol | 3.4.16.4 | - | -
rxn08893: murein D,D-carboxypeptidase (murein5p4p) (periplasm) | H2O + two linked disacharide pentapeptide and tetrapeptide murein units (uncrosslinked, middle of chain) <-> D-Alanine + two linked disacharide tetrapeptide murein units (uncrosslinked, middle of chain) | cytosol | 3.4.16.4 | - | -
rxn08894: murein D,D-carboxypeptidase (murein5p3p) (periplasm) | H2O + two linked disacharide pentapeptide and tripeptide murein units (uncrosslinked, middle of chain) <-> D-Alanine + two linked disacharide tetrapeptide and tripeptide murein units (uncrosslinked, middle of chain) | cytosol | 3.4.16.4 | - | -
rxn08927: murein L,D-carboxypeptidase (murein4p4p) (periplasm) | H2O + two linked disacharide tetrapeptide murein units (uncrosslinked, middle of chain) <-> D-Alanine + two linked disacharide tetrapeptide and tripeptide murein units (uncrosslinked, middle of chain) | cytosol | 3.4.17.13 | - | -
rxn08929: murein L,D-carboxypeptidase (murein4p3p) (periplasm) | H2O + two linked disacharide tetrapeptide and tripeptide murein units (uncrosslinked, middle of chain) <-> D-Alanine + two linked disacharide tripeptide murein units (uncrosslinked, middle of chain) | cytosol | 3.4.17.13 | - | -
rxn10191: D-alanine-poly(phosphoribitol) ligase | 45 ATP + 45 D-Alanine + Prenol-45n teichoic acid -> 45 PPi + 45 AMP + Prenol-45n teichoic acid-alanine substituted | cytosol | 6.1.1.13 | - | -
rxn08897: murein D,D-endopeptidase (murein5px4p) (periplasm) | H2O + two disacharide linked murein units, pentapeptide crosslinked tetrapeptide (A2pm->D-ala) (middle of chain) <-> two linked disacharide pentapeptide and tetrapeptide murein units (uncrosslinked, middle of chain) | cytosol | - | - | -
rxn05050: 5'-ribonucleotide phosphohydrolase | H2O + 5'-Ribonucleotide -> Phosphate + H+ + Ribonucleoside | cytosol | 3.1.3.5 | - | -
rxn05247: FACOAL140(ISO) | ATP + CoA + H+ + fa1 -> PPi + AMP + fa1coa | cytosol | 6.2.1.3 | - | -
rxn05248: FACOAL150(anteiso) | ATP + CoA + H+ + fa4 -> PPi + AMP + fa4coa | cytosol | 6.2.1.3 | - | -
rxn05249: FACOAL150(ISO) | ATP + CoA + H+ + fa3 -> PPi + AMP + fa3coa | cytosol | 6.2.1.3 | - | -
rxn05250: FACOAL160(ISO) | ATP + CoA + H+ + fa6 -> PPi + AMP + fa6coa | cytosol | 6.2.1.3 | - | -
rxn05251: FACOAL170(anteiso) | ATP + CoA + H+ + fa12 -> PPi + AMP + fa12coa | cytosol | 6.2.1.3 | - | -
rxn05252: FACOAL170(ISO) | ATP + CoA + H+ + fa11 -> PPi + AMP + fa11coa | cytosol | 6.2.1.3 | - | -
rxn05733: cysteine synthase (Thiosulfate) | H2S2O3 + O-Acetyl-L-serine + trdrd -> Acetate + Sulfite + L-Cysteine + trdox | cytosol | 4.2.99.8, 2.5.1.47, 2.5.1.49 | - | -
rxn05854: Acyl phosphate phosphohydrolase | H2O + Acyl phosphate -> Phosphate + Carboxylic acid + 2 H+ | cytosol | 3.6.1.7 | - | -
rxn05872: Secondary_alcohol:NAD+ oxidoreductase | NADH + H+ + Ketone -> NAD + Secondary alcohol | cytosol | 1.1.1.1 | - | -
rxn05874: Orthophosphoric-monoester phosphohydrolase (alkaline optimum) | H2O + Phosphate monoester -> Phosphate + Alcohol + H+ | cytosol | 3.1.3.1, 3.1.3.2 | - | -
rxn05927: Dethiobiotin:sulfur sulfurtransferase | 2 S-Adenosyl-L-methionine + S + Dethiobiotin -> 2 L-Methionine + BIOT + 2 5'-Deoxyadenosine | cytosol | 2.8.1.6 | - | -
rxn06768: Formate acetyltransferase-glycine | S-Adenosyl-L-methionine + Dihydroflavodoxin + [Formate C-acetyltransferase]-glycine <-> L-Methionine + 5'-Deoxyadenosine + Flavodoxin semiquinone + [Formate C-acetyltransferase]-glycin-2-yl radical | cytosol | 1.97.1.4 | - | -
rxn05934: L-Histidinal:NAD+ oxidoreductase | 2 NADH + H+ + L-Histidine -> H2O + 2 NAD + L-Histidinal | cytosol | 1.1.1.23 | - | -
rxn05962: 2-Lysophosphatidylcholine acylhydrolase | 2 H2O + Lecithin -> 2 Carboxylic acid + 2 H+ + Glycerophosphocholine | cytosol | 3.1.1.5 | - | -
rxn05979: (S)-2-Hydroxy-acid:oxygen 2-oxidoreductase | O2 + (S)-2-Hydroxyacid -> H2O2 + 2-Oxo acid | cytosol | 1.1.3.15 | - | -
rxn05778 | NADH + NH3 + 2-Oxo acid -> H2O + NAD + alpha-Amino acid | cytosol | 1.4.1.1, 1.4.1.2, 1.4.1.3, 1.4.1.4, 1.4.1.5, 1.4.1.7, 1.4.1.8, 1.4.1.9, 1.4.1.10, 1.4.1.12, 1.4.1.15, 1.4.1.19, 1.4.1.20 | - | -
rxn05779 | NADPH + NH3 + 2-Oxo acid -> H2O + NADP + alpha-Amino acid | cytosol | 1.4.1.1, 1.4.1.2, 1.4.1.3, 1.4.1.4, 1.4.1.5, 1.4.1.7, 1.4.1.8, 1.4.1.9, 1.4.1.10, 1.4.1.12, 1.4.1.15, 1.4.1.19, 1.4.1.20 | - | -
rxn05990: triacylglycerol acylhydrolase | H2O + Triglyceride -> Carboxylic acid + H+ + 1,2-Diacyl-sn-glycerol | cytosol | 3.1.1.3, 3.1.1.34, 3.1.1.79 | - | -
rxn06218: 1,2-Diacyl-sn-glycerol acylhydrolase | H2O + 1,2-Diacyl-sn-glycerol -> Carboxylic acid + H+ + 2-Glyceride | cytosol | 3.1.1.3 | - | -
rxn05994: acyl-[acyl-carrier-protein]:NAD+ oxidoreductase | NADH + H+ + trans-2,3-Dehydroacyl-[acyl-carrier protein] -> NAD + Acyl-[acyl-carrier protein] | cytosol | 1.3.1.9 | - | -
rxn06108: NADH:ubiquinone oxidoreductase | NADH + H+ + Q -> NAD + QH2 | cytosol | 1.6.5.3 | - | -
rxn06155: 1-Haloalkane halidohydrolase | H2O + 1-Haloalkane <-> H+ + 1-Alcohol + Halide | cytosol | 3.8.1.5 | - | -
rxn06500: (S)-2-haloacid halidohydrolase | H2O + (S)-2-Haloacid <-> 2 H+ + Halide + (R)-2-Hydroxyacid | cytosol | 3.8.1.2, 3.8.1.10 | - | -
rxn06194: Protein glutamine amidohydrolase | H2O + Protein glutamine -> NH3 + Protein glutamate | cytosol | 3.5.1.44 | - | -
rxn06285 | S-Adenosyl-L-methionine + DNA adenine -> S-Adenosyl-homocysteine + H+ + DNA 6-methylaminopurine | cytosol | 2.1.1.72 | - | -
rxn06293: S-Adenosyl-L-methionine:DNA-cytosine N-methyltransferase | S-Adenosyl-L-methionine + DNA cytosine -> S-Adenosyl-homocysteine + H+ + DNA N4-methylcytosine | cytosol | 2.1.1.113 | - | -
rxn06298: tRNA-uridine uracilmutase | tRNA uridine -> tRNA pseudouridine | cytosol | 5.4.99.12 | - | -
rxn06328: alpha-L-fucoside fucohydrolase | H2O + alpha-L-Fucoside -> Alcohol + L-Fucose | cytosol | 3.2.1.51 | - | -
rxn06347: (3R)-3-Hydroxyacyl-CoA hydro-lyase | (R)-3-Hydroxyacyl-CoA <-> H2O + cis-2,3-Dehydroacyl-CoA | cytosol | 4.2.1.17 | - | -
rxn06373: S-Adenosyl-L-methionine:unsaturated-phospholipid methyltransferase | S-Adenosyl-L-methionine + Phospholipid olefinic fatty acid -> S-Adenosyl-homocysteine + H+ + Phospholipid cyclopropane fatty acid | cytosol | 2.1.1.79 | - | -
rxn06394 | H2O + GM3 -> Neu5Ac + LacCer | cytosol | 3.2.1.18 | - | -
rxn06485: tRNA-guanine:queuine tRNA-ribosyltransferase | Base Q + tRNA guanine -> H+ + Guanine + tRNA queuine | cytosol | 2.4.2.29 | - | -
rxn06525: NADH:protein-disulfide oxidoreductase | NAD + Protein dithiol -> NADH + H+ + Protein disulfide | cytosol | 1.8.1.8 | - | -
rxn06526: NADPH:protein-disulfide oxidoreductase | NADP + Protein dithiol <-> NADPH + H+ + Protein disulfide | cytosol | 1.8.1.8 | - | -